Pathway: Exopolysaccharide biosynthesis - Neoundibacterium parvum
KEGG pathway upv00543
Organism: Neoundibacterium parvum (Prokaryotes > Bacteria > Betaproteobacteria > Neoundibacterium)
Projected from a reference pathway through KEGG orthologs, so not all of it need apply to this organism.
Class: Metabolism > Glycan biosynthesis and metabolism

Extracellular polysaccharides or exopolysaccharides (EPS) are diverse macromolecules synthesized by microorganisms and secreted into the surrounding environment. Major parts of biofilms for bacterial communities are formed by exopolysaccharides, such as colonic acid, alginate, Psl polysaccharide, poly-N-acetyl-glucosamine and vibrio polysaccharide. Other examples of EPSs include amylovoran and stewartan in plant-pathogenic bacteria, as well as industrially used xanthan.

## Genes
- EJN92_09570: MBOAT family protein [K19294]
- cysE (EJN92_00495): serine O-acetyltransferase [K00640; EC 2.3.1.30]
- EJN92_02270: serine acetyltransferase [K00640; EC 2.3.1.30]
- EJN92_02280: serine acetyltransferase [K00640; EC 2.3.1.30]
